Organism: Anopheles epiroticus. Proteins placed by automatic annotation (unreviewed entries).

Sub-pathway: pyridoxine 5'-phosphate from D-erythrose 4-phosphate
Step 3 of 5: phosphoserine transaminase (EC 2.6.1.52). Genes: AEPI011244 (A0A182PWA7)
  O-phospho-L-serine + 2-oxoglutarate = 3-phosphooxypyruvate + L-glutamate [RHEA:14329]
  4-(phosphooxy)-L-threonine + 2-oxoglutarate = (R)-3-hydroxy-2-oxo-4-phosphooxybutanoate + L-glutamate [RHEA:16573]

Pathway: pyridoxine 5'-phosphate biosynthesis (cofactor biosynthesis) in Anopheles epiroticus.
